Organism: Volvox carteri
Source: VcarteriCyc enzyme list, placed on PMN pathways by enzyme name (computationally predicted pathway/genome database)

Steps:
1. β-carotene <=> 9-cis-β-carotene (EC 5.2.1.14)
   enzyme: beta-carotene isomerase, encoded by Vocar.0004s0130, Vocar.0005s0373
2. 9-cis-β-carotene + dioxygen => 9-cis-10'-apo-β-carotenal + β-ionone (EC 1.13.11.68)
   no enzyme is linked to this step in the database
3. 9-cis-10'-apo-β-carotenal + 2 dioxygen => carlactone + (2E,4E,6E)-7-hydroxy-4-methylhepta-2,4,6-trienal (EC 1.13.11.69)
   no enzyme is linked to this step in the database
4. carlactone + dioxygen + an oxidized electron carrier => carlactone carboxylate + a reduced two electron carrier + H+
   no enzyme is linked to this step in the database
5. carlactone carboxylate + an oxidized electron carrier + H+ => (+)-5-deoxystrigol + a reduced two electron carrier
   no enzyme is linked to this step in the database

Genes (2): Vocar.0004s0130, Vocar.0005s0373

The pathway described above is: 5-deoxystrigol biosynthesis

Identifier: PWY-7101
Pathway class: Plant Hormone Biosynthesis
Linked pathways: β-carotene -> β-carotene biosynthesis
Evidence in the reference record: computational

Summary (from the reference record of this pathway):
General Background Strigolactones are plant hormones that stimulate the branching and growth of symbiotic arbuscular mycorrhizal fungi, but inhibit plant shoot branching. They promote the probability of establishment of a symbiotic association between the plant and the fungi. The first strigolactone ((+)-strigol) was described from Gossypium hirsutum (cotton) infected by the root parasitic weeds Striga (witchweed) (hence the name). It has been shown that the seeds of the parasites germinated only if they were exposed to stimulant molecules present in the root exudate of the host. Although the nature of strigol was not understood at the time, it was observed that it was active at hormonal levels [PMID 17780042]. Discovery of additional strigolactones from other plants followed, such as sorgolactone from Sorghum bicolor, alectrol from Vigna unguiculata and (+)-orobanchol from Trifolium pratense (red clover). The real purpose of strigolactones, which was understood 40 years after the discovery of strigol, is to promote the formation of symbiotic associations known as arbuscular mycorrhiza, which consist of close interaction between the plants roots and Glomeromycota fungi [PMID 15944706, 16574693]. Arbuscular mycorrhiza, which are found in more than 80% of higher plant species, are one of the most ancient symbioses of land plants. The fungi acquire and deliver nutrients to the plants, which in return provide the fungi with carbohydrates produced by photosynthesis [PMID 15944687]. The lactones induce extensive hyphal branching in germinating spores of the fungi, which increases the chance of contact with the root and subsequently infecting it. The branching phenomenon has been known for more than 30 years before the identity of the chemical signal that promotes it has been traced to strigolactone. Since strigolactones are very labile and active at concentrations as low as picomolar, they are active only in close proximity to potential host roots, ensuring successful interaction between the fungi and the roots. About This Pathway Although the involvement of several dioxygenases in the pathway has been found earlier, full understanding of the earlier steps of the pathway leading to strigolactones biosynthesis was obtained only in 2012 [PMID 22422982]. The first committed step is catalyzed by a β-carotene isomerase, which converts the all-trans version of β-carotene to 9-cis-β-carotene. A dioxygenase, encoded by the CCD7 gene, cleaves this molecule between the 10' and 9' positions, producing 9-cis-10'-apo-β-carotenal (and releasing β-ionone). The key enzyme of the pathway, encoded by the CCD8 gene, catalyzes a complex reaction that involves the incorporation of two oxygen molecules and complete rearrangement, resulting in carlactone, a precursor of strigolactones that already contains some of the important structural features [PMID 22422982]. While the later steps of the pathway are not known yet, it has been proposed that only two additional steps may be necessary to obtain the synthesis of (+)-5-deoxystrigol [PMID 22422982].
